A KEGG organism pathway
Organism: Echinops telfairi (small Madagascar hedgehog) (Eukaryotes > Animals > Mammals > other Eutheria)
Genes are placed on KEGG's reference pathway by orthology. The organism may not use every step.

Interactions and regulation (reference wiring, genes placed by orthology)
HPSE/HPSE2 changes state to SDC1.
SDC1 indirectly activates MAPK3/MAPK1 by phosphorylation.
MAPK3/MAPK1 indirectly induces expression of MMP9, PLAU and PLAUR.
MMP9 inhibits SDC1.
ERBB2 activates GRB2.
ERBB2 binds CD44.
CD44 activates VAV3/VAV1/VAV2.
CD44 binds Hyaluronic acid.
VAV3/VAV1/VAV2 activates RAC1.
GRB2 indirectly activates HRAS group (HRAS, KRAS, NRAS, RRAS2, MRAS, 101649328 [NRAS]).
HRAS group activates BRAF/RAF1/ARAF.
BRAF/RAF1/ARAF activates MAP2K1/MAP2K2 by phosphorylation.
MAP2K1/MAP2K2 activates MAPK3/MAPK1 by phosphorylation.
SRC activates HCLS1/CTTN by phosphorylation.
COL1A2/COL1A1 activates ITGA2/ITGB1.
VTN activates ITGAV/ITGB3.
VTN binds Heparan sulfate.
Heparan sulfate binds ITGA2/ITGB1.
SDC1 activates ITGAV/ITGB3.
CD44 binds CDC42/101644037 [CDC42] and IQGAP1.
IQGAP1 activates MAPK3/MAPK1.
MAPK3/MAPK1 phosphorylates ELK1 and ESR1.
ESR1 induces expression of CCND1.
ELK1 induces expression of CCND1.
CDC42/101644037 [CDC42] activates PAK1.
PAK1 binds FLNA and TIAM1.
TIAM1 activates RAC1.
RAC1 acts indirectly on PAK1.
The complex of CDC42/101644037 [CDC42] + IQGAP1 binds 101659333 [ACTB_G1].
FN1 binds Heparan sulfate.
FN1 activates ITGAV/ITGB5.
Binding domain for HGF in heparin/heparan sulfate binds HGF.
HGF activates MET.
MET activates GAB1 and GRB2.
BRAF/RAF1/ARAF indirectly activates MAPK3/MAPK1 by phosphorylation.
GAB1 activates PIK3CA group (PIK3CA, PIK3CB, PIK3CD, PIK3R1, PIK3R2, 101657368 [PIK3R1_2_3]).
PIK3CA group indirectly activates AKT2/AKT1/AKT3 by phosphorylation.
CD44 activates TIAM1 and ARHGEF12.
ARHGEF12 activates RHOA.
RHOA activates PLCE1.
PLCE1 acts indirectly on ITPR1/ITPR2/ITPR3.
ITPR1/ITPR2/ITPR3 indirectly activates CAMK2G group (CAMK2G, CAMK2D, CAMK2A, CAMK2B).
CAMK2G group phosphorylates FLNA.
RHOA binds ROCK1/ROCK2.
ROCK1/ROCK2 acts indirectly on ANK2/ANK3.
ROCK1/ROCK2 activates GAB1, SLC9A1 and PPP1CA group (PPP1CA, PPP1CC, PPP1CB, PPP1R12A, PPP1R12B, PPP1R12C, 101656573 [PPP1C]) by phosphorylation.
ANK2/ANK3 binds TIAM1.
FN1 activates ITGA5/ITGB1 and SDC2.
SDC2 activates EZR, RDX and MSN.
EZR activates 101659333 [ACTB_G1].
MSN activates 101659333 [ACTB_G1].
RDX activates 101659333 [ACTB_G1].
SDC1 activates WNT1.
WNT1 activates FZD2 group (FZD2, FZD3, FZD4, FZD5, FZD6, FZD7, FZD1, FZD10, FZD9).
FZD2 group indirectly activates CTNNB1.
CD44 binds ANK2/ANK3.
ANK2/ANK3 activates ITPR1/ITPR2/ITPR3.
CD44 binds 101659132 [NANOG] group (101659132 [NANOG], 101644118 [NANOG], 105978496 [NANOG], 101649159 [NANOG]) and TWIST2/TWIST1.
101659132 [NANOG] group binds the complex of DDX5 + DROSHA and STAT3.
FN1 binds Binding domain for FGF2 in heparin/heparan sulfate.
FN1 activates SDC4.
Binding domain for FGF2 in heparin/heparan sulfate binds FGF2.
FGF2 activates FGFR1.
FGFR1 activates FRS2 and PLCG1/PLCG2.
PLCG1/PLCG2 indirectly activates PRKCA/PRKCB/PRKCG.
FRS2 indirectly activates the complex of GRB2 + PTPN11.
The complex of GRB2 + PTPN11 activates SOS1/SOS2.
SOS1/SOS2 activates HRAS group.
HRAS group indirectly activates MAPK3/MAPK1 by phosphorylation.
ITGA5/ITGB1 activates SRC.
SRC activates PTK2.
SDC4 activates PRKCA, NUDT16L1, PXN and PTK2.
The complex of EGFR + CAV1/CAV2/CAV3 acts indirectly on CD63.
Binding domain for FGF2 in heparin/heparan sulfate binds HBEGF.
FGFR1 indirectly activates MAPK3/MAPK1 by phosphorylation.
HBEGF activates EGFR.
EGFR indirectly activates MAPK3/MAPK1 by phosphorylation.
GPC1 activates HBEGF and FGF2.
DCN binds IGF1, EGFR, the complex of TLR2 + TLR4, ERBB2/ERBB3/ERBB4 and MET.
DCN inhibits TGFB1.
IGF1 binds IGF1R.
IGF1R activates PIK3CA group by phosphorylation.
PIK3CA group indirectly activates PDPK1.
AKT2/AKT1/AKT3 indirectly activates MTOR.
MTOR activates RPS6KB2/RPS6KB1 by phosphorylation.
RPS6KB2/RPS6KB1 activates the complex of EIF4B + RPS6/105979636 [RP-S6e].
PDPK1 indirectly activates RPS6KB2/RPS6KB1.
EGFR indirectly activates CASP3 and MAPK3/MAPK1.
MAPK3/MAPK1 indirectly induces expression of CDKN1A.
ERBB2/ERBB3/ERBB4 indirectly inhibits CTNNB1, MYC and HIF1A.
MYC induces expression of TFAP4.
TFAP4 inhibits CDKN1A.
CTNNB1 induces expression of VEGFA.
HIF1A induces expression of VEGFA.
The complex of TLR2 + TLR4 indirectly induces expression of PDCD4, TNF and IL12B.
MET binds CBL.
CBL indirectly inhibits MYC, CTNNB1 and HIF1A.
CBL indirectly induces expression of THBS1.
THBS1 inhibits MMP2 and MMP9.
MMP2 inhibits VEGFA.
VEGFA inhibits KDR.
MMP9 inhibits VEGFA.
Heparan sulfate binds WNT1 group (WNT1, WNT2B, WNT2, WNT3A, WNT3, WNT4, WNT5B, WNT5A, WNT6, WNT7A, WNT7B, WNT8A, WNT8B, WNT9B, WNT9A, WNT10A, WNT10B, WNT11, WNT16).
WNT1 group activates FZD2 group.
GPC3 activates IGF2 and WNT1 group.
IGF2 activates IGF1R.
IGF1R indirectly activates MAPK3/MAPK1 by phosphorylation.
SHH/IHH binds Heparan sulfate.
SHH/IHH activates GPC3.
SHH/IHH dissociates from PTCH1.
PTCH1 binds SMO.
LUM inhibits MDM2 and TGFB2.
TGFB2 indirectly activates SMAD2 by phosphorylation.
MDM2 inhibits TP53/101647784 [TP53].
HSPG2 activates ITGA2/ITGB1 and VEGFA.
HSPG2 changes state to HSPG2.
ITGA2/ITGB1 activates PTPN6 and PRKACB/PRKACA.
PTPN6 inhibits KDR by dephosphorylation.
PRKACB/PRKACA activates PTK2 by phosphorylation.
PTK2 activates MAPK13 group (MAPK13, MAPK14, MAPK11, MAPK12).
MAPK13 group activates HSPB2 by phosphorylation.
VEGFA activates KDR.
Heparan sulfate binds VEGFA.

Genes
CD44 (101655560): CD44 antigen isoform X11 [K06256]
SRC (101640115): proto-oncogene tyrosine-protein kinase Src isoform X1 [K05704; EC 2.7.10.2]
HCLS1 (101651907): hematopoietic lineage cell-specific protein isoform X1 [K06106]
CTTN (101659990): src substrate cortactin [K06106]
ERBB2 (101647544): receptor tyrosine-protein kinase erbB-2 [K05083; EC 2.7.10.1]
GRB2 (101660259): growth factor receptor-bound protein 2 isoform X1 [K04364]
VAV3 (101638863): guanine nucleotide exchange factor VAV3 [K05730]
VAV1 (101639268): proto-oncogene vav [K05730]
VAV2 (101656425): guanine nucleotide exchange factor VAV2 [K05730]
HRAS (101663997): GTPase HRas isoform X1 [K02833]
KRAS (101639926): GTPase KRas isoform X3 [K07827]
101649328: GTPase NRas-like [K07828]
NRAS (101653520): GTPase NRas [K07828]
RRAS2 (101657858): ras-related protein R-Ras2 isoform X1 [K07830]
MRAS (101655065): ras-related protein M-Ras [K07831]
BRAF (101657046): serine/threonine-protein kinase B-raf isoform X3 [K04365; EC 2.7.11.1]
RAF1 (101656360): RAF proto-oncogene serine/threonine-protein kinase isoform X3 [K04366; EC 2.7.11.1]
ARAF (101648298): serine/threonine-protein kinase A-Raf isoform X1 [K08845; EC 2.7.11.1]
MAP2K1 (101650474): dual specificity mitogen-activated protein kinase kinase 1 [K04368; EC 2.7.12.2]
MAP2K2 (101643986): dual specificity mitogen-activated protein kinase kinase 2 [K04369; EC 2.7.12.2]
MAPK3 (101648971): mitogen-activated protein kinase 3 [K04371; EC 2.7.11.24]
MAPK1 (101661786): mitogen-activated protein kinase 1 [K04371; EC 2.7.11.24]
RAC1 (101644576): ras-related C3 botulinum toxin substrate 1 [K04392]
IQGAP1 (101651283): ras GTPase-activating-like protein IQGAP1 [K16848]
101644037: cell division control protein 42 homolog [K04393]
CDC42 (101647533): cell division control protein 42 homolog [K04393]
ELK1 (101647149): ETS domain-containing protein Elk-1 [K04375]
ESR1 (101650948): estrogen receptor [K08550]
CCND1 (101657154): G1/S-specific cyclin-D1 [K04503]
101659333: LOW QUALITY PROTEIN: actin, cytoplasmic 2-like [K05692]
FLNA (101650939): filamin-A isoform X1 [K04437]
PAK1 (101645746): serine/threonine-protein kinase PAK 1 [K04409; EC 2.7.11.1]
TIAM1 (101647656): rho guanine nucleotide exchange factor TIAM1 isoform X1 [K05731]
RHOA (101662299): transforming protein RhoA [K04513]
ROCK1 (101642345): rho-associated protein kinase 1 isoform X1 [K04514; EC 2.7.11.39]
ROCK2 (101646611): rho-associated protein kinase 2 isoform X1 [K17388; EC 2.7.11.39]
ANK2 (101650952): ankyrin-2 isoform X1 [K09255]
ANK3 (101648338): ankyrin-3 isoform X1 [K09259]
GAB1 (101653483): GRB2-associated-binding protein 1 isoform X1 [K09593]
PIK3CA (101641853): phosphatidylinositol 4,5-bisphosphate 3-kinase catalytic subunit alpha isoform [K00922; EC 2.7.1.153]
PIK3CB (101654217): phosphatidylinositol 4,5-bisphosphate 3-kinase catalytic subunit beta isoform [K00922; EC 2.7.1.153]
PIK3CD (101640675): phosphatidylinositol 4,5-bisphosphate 3-kinase catalytic subunit delta isoform [K00922; EC 2.7.1.153]
PIK3R1 (101655654): phosphatidylinositol 3-kinase regulatory subunit alpha isoform X1 [K02649]
PIK3R2 (101659995): phosphatidylinositol 3-kinase regulatory subunit beta [K02649]
101657368: phosphoinositide-3-kinase regulatory subunit alpha/beta/delta [K02649]
AKT2 (101643102): RAC-beta serine/threonine-protein kinase [K04456; EC 2.7.11.1]
AKT1 (101649881): RAC-alpha serine/threonine-protein kinase [K04456; EC 2.7.11.1]
AKT3 (101655315): RAC-gamma serine/threonine-protein kinase isoform X1 [K04456; EC 2.7.11.1]
SLC9A1 (101656593): sodium/hydrogen exchanger 1 [K05742]
PPP1CA (101653184): serine/threonine-protein phosphatase PP1-alpha catalytic subunit [K06269; EC 3.1.3.16]
PPP1CC (101663948): serine/threonine-protein phosphatase PP1-gamma catalytic subunit isoform X1 [K06269; EC 3.1.3.16]
101656573: LOW QUALITY PROTEIN: serine/threonine-protein phosphatase PP1-gamma catalytic subunit-like [K06269; EC 3.1.3.16]
PPP1CB (101638709): serine/threonine-protein phosphatase PP1-beta catalytic subunit [K06269; EC 3.1.3.16]
PPP1R12A (101646224): protein phosphatase 1 regulatory subunit 12A isoform X5 [K06270]
PPP1R12B (101662729): protein phosphatase 1 regulatory subunit 12B isoform X2 [K12329]
PPP1R12C (101648322): protein phosphatase 1 regulatory subunit 12C [K17457]
ARHGEF12 (101646828): rho guanine nucleotide exchange factor 12 isoform X1 [K07532]
PLCE1 (101659910): 1-phosphatidylinositol 4,5-bisphosphate phosphodiesterase epsilon-1 [K05860; EC 3.1.4.11]
ITPR1 (101654141): inositol 1,4,5-trisphosphate receptor type 1 [K04958]
ITPR2 (101638553): inositol 1,4,5-trisphosphate receptor type 2 [K04959]
ITPR3 (101657031): inositol 1,4,5-trisphosphate receptor type 3 [K04960]
CAMK2G (101644337): calcium/calmodulin-dependent protein kinase type II subunit gamma [K04515; EC 2.7.11.17]
CAMK2D (101651457): calcium/calmodulin-dependent protein kinase type II subunit delta isoform X3 [K04515; EC 2.7.11.17]
CAMK2A (101664486): calcium/calmodulin-dependent protein kinase type II subunit alpha isoform X1 [K04515; EC 2.7.11.17]
CAMK2B (101638605): calcium/calmodulin-dependent protein kinase type II subunit beta isoform X1 [K04515; EC 2.7.11.17]
101659132: LOW QUALITY PROTEIN: homeobox protein NANOG-like [K10164]
101644118: homeobox protein NANOG-like [K10164]
105978496: LOW QUALITY PROTEIN: homeobox protein NANOG-like [K10164]
101649159: homeobox protein NANOG [K10164]
DDX5 (101661415): probable ATP-dependent RNA helicase DDX5 [K12823; EC 5.6.2.7]
DROSHA (101643558): ribonuclease 3 [K03685; EC 3.1.26.3]
STAT3 (101656698): signal transducer and activator of transcription 3 isoform X2 [K04692]
TWIST2 (101662323): twist-related protein 2 [K09069]
TWIST1 (101640783): twist-related protein 1 [K09069]
HOXD10 (101658966): homeobox protein Hox-D10 [K09295]
DCN (101661276): decorin [K04660]
IGF1 (101644114): insulin-like growth factor I isoform X2 [K05459]
IGF1R (101643319): insulin-like growth factor 1 receptor [K05087; EC 2.7.10.1]
MTOR (101664135): serine/threonine-protein kinase mTOR isoform X1 [K07203; EC 2.7.11.1]
PDPK1 (101661509): 3-phosphoinositide-dependent protein kinase 1 [K06276; EC 2.7.11.1]
RPS6KB2 (101652873): ribosomal protein S6 kinase beta-2 [K04688; EC 2.7.11.1]
RPS6KB1 (101653358): ribosomal protein S6 kinase beta-1 isoform X1 [K04688; EC 2.7.11.1]
EIF4B (101661542): eukaryotic translation initiation factor 4B [K03258]
105979636: 40S ribosomal protein S6-like [K02991]
RPS6 (101649610): 40S ribosomal protein S6 [K02991]
EGFR (101652848): epidermal growth factor receptor [K04361; EC 2.7.10.1]
CAV1 (101655882): caveolin-1 [K06278]
CAV2 (101655557): caveolin-2 [K12958]
CAV3 (101646670): caveolin-3 [K12959]
CD63 (101640768): CD63 antigen [K06497]
CDKN1A (101660587): cyclin-dependent kinase inhibitor 1 [K06625]
CASP3 (101643856): caspase-3 isoform X1 [K02187; EC 3.4.22.56]
TGFB1 (101650988): transforming growth factor beta-1 proprotein [K13375]
TLR2 (101643417): toll-like receptor 2 isoform X1 [K10159]
TLR4 (101660600): toll-like receptor 4 [K10160]
PDCD4 (101644655): programmed cell death protein 4 isoform X1 [K16865]
TNF (101654642): tumor necrosis factor [K03156]
IL12B (101650484): interleukin-12 subunit beta [K05425]
ERBB3 (101663176): LOW QUALITY PROTEIN: receptor tyrosine-protein kinase erbB-3 [K05084; EC 2.7.10.1]
ERBB4 (101652176): receptor tyrosine-protein kinase erbB-4 isoform X1 [K05085; EC 2.7.10.1]
MYC (101649029): myc proto-oncogene protein isoform X3 [K04377]
CTNNB1 (101656388): catenin beta-1 [K02105]
HIF1A (101658427): hypoxia-inducible factor 1-alpha [K08268]
TFAP4 (101662665): transcription factor AP-4 [K09108]
VEGFA (101655464): vascular endothelial growth factor A [K05448]
KDR (101643189): vascular endothelial growth factor receptor 2 isoform X1 [K05098; EC 2.7.10.1]
MET (101651069): hepatocyte growth factor receptor [K05099; EC 2.7.10.1]
CBL (101649648): E3 ubiquitin-protein ligase CBL [K04707; EC 2.3.2.27]
THBS1 (101656527): thrombospondin-1 isoform X2 [K16857]
MMP2 (101655753): 72 kDa type IV collagenase [K01398; EC 3.4.24.24]
MMP9 (101662935): matrix metalloproteinase-9 [K01403; EC 3.4.24.35]
LUM (101662217): lumican [K08122]
MDM2 (101658440): E3 ubiquitin-protein ligase Mdm2 isoform X1 [K06643; EC 2.3.2.27]
101647784: LOW QUALITY PROTEIN: cellular tumor antigen p53-like [K04451]
TP53 (101656530): cellular tumor antigen p53 [K04451]
TGFB2 (101639819): transforming growth factor beta-2 proprotein isoform X2 [K13376]
SMAD2 (101642964): mothers against decapentaplegic homolog 2 isoform X1 [K04500]
HPSE (101641929): heparanase [K07964; EC 3.2.1.166]
HPSE2 (101642651): inactive heparanase-2 [K07965; EC 3.2.1.-]
SDC1 (101638944): syndecan-1 [K06257]
PLAU (101644662): urokinase-type plasminogen activator [K01348; EC 3.4.21.73]
PLAUR (101662271): urokinase plasminogen activator surface receptor [K03985]
COL1A2 (101647520): collagen alpha-2(I) chain [K06236]
COL1A1 (101647433): collagen alpha-1(I) chain isoform X1 [K06236]
ITGA2 (101651459): integrin alpha-2 [K06481]
ITGB1 (101652501): integrin beta-1 isoform X2 [K05719]
VTN (101658038): vitronectin [K06251]
ITGAV (101643277): integrin alpha-V [K06487]
ITGB3 (101653361): integrin beta-3 [K06493]
FN1 (101653760): fibronectin [K05717]
ITGB5 (101645557): LOW QUALITY PROTEIN: integrin beta-5 [K06588]
HGF (101659919): hepatocyte growth factor isoform X1 [K05460]
WNT1 (101648285): proto-oncogene Wnt-1 [K03209]
FZD7 (101640257): frizzled-7 [K02432]
FZD1 (101643067): frizzled-1 [K02432]
FZD2 (101643509): frizzled-2 [K02235]
FZD3 (101664566): frizzled-3 [K02329]
FZD4 (101657948): frizzled-4 [K02354]
FZD5 (101647407): frizzled-5 [K02375]
FZD6 (101639796): frizzled-6 isoform X1 [K02376]
FZD10 (101652101): frizzled-10 [K02842]
FZD9 (101650133): frizzled-9 [K02842]
ITGA5 (101640652): integrin alpha-5 [K06484]
SDC2 (101649232): syndecan-2 [K16336]
EZR (101658452): ezrin [K08007]
RDX (101647335): radixin [K05762]
MSN (101646749): moesin [K05763]
SDC4 (101658204): syndecan-4 [K16338]
FGF2 (101640090): fibroblast growth factor 2 [K18497]
FGFR1 (101650479): fibroblast growth factor receptor 1 isoform X1 [K04362; EC 2.7.10.1]
FRS2 (101656564): fibroblast growth factor receptor substrate 2 [K12461]
PTPN11 (101642693): tyrosine-protein phosphatase non-receptor type 11 [K07293; EC 3.1.3.48]
SOS1 (101649001): son of sevenless homolog 1 isoform X1 [K03099]
SOS2 (101646109): son of sevenless homolog 2 [K03099]
PLCG1 (101651012): 1-phosphatidylinositol 4,5-bisphosphate phosphodiesterase gamma-1 [K01116; EC 3.1.4.11]
PLCG2 (101644253): 1-phosphatidylinositol 4,5-bisphosphate phosphodiesterase gamma-2 [K05859; EC 3.1.4.11]
PRKCA (101638289): protein kinase C alpha type [K02677; EC 2.7.11.13]
PRKCB (101657103): protein kinase C beta type [K19662; EC 2.7.11.13]
PRKCG (101651846): protein kinase C gamma type [K19663; EC 2.7.11.13]
NUDT16L1 (101638380): tudor-interacting repair regulator protein [K16867]
PXN (101653688): paxillin [K05760]
PTK2 (101647889): focal adhesion kinase 1 isoform X12 [K05725; EC 2.7.10.2]
HBEGF (101645564): proheparin-binding EGF-like growth factor [K08523]
GPC1 (101642232): glypican-1 [K08107]
IGF2 (101657076): insulin-like growth factor II [K13769]
GPC3 (101639276): glypican-3 [K08109]
WNT2B (101660424): protein Wnt-2b isoform X2 [K00182]
WNT2 (101651785): protein Wnt-2 [K00182]
WNT3A (101638407): protein Wnt-3a [K00312]
WNT3 (101653676): proto-oncogene Wnt-3 [K00312]
WNT4 (101647219): protein Wnt-4 [K00408]
WNT5B (101658376): protein Wnt-5b [K00444]
WNT5A (101663396): protein Wnt-5a isoform X1 [K00444]
WNT6 (101661610): protein Wnt-6 [K00445]
WNT7A (101651048): protein Wnt-7a [K00572]
WNT7B (101656448): protein Wnt-7b [K00572]
WNT8A (101644829): protein Wnt-8a [K00714]
WNT8B (101637931): protein Wnt-8b [K00714]
WNT9B (101653050): protein Wnt-9b [K01064]
WNT9A (101664591): protein Wnt-9a [K01064]
WNT10A (101662542): protein Wnt-10a [K01357]
WNT10B (101648596): protein Wnt-10b [K01357]
WNT11 (101642476): protein Wnt-11 [K01384]
WNT16 (101653677): protein Wnt-16 [K01558]
SHH (101639628): sonic hedgehog protein [K11988]
IHH (101662543): indian hedgehog protein [K11989]
PTCH1 (101661574): protein patched homolog 1 isoform X1 [K06225]
SMO (101641005): smoothened homolog [K06226]
HSPG2 (101640364): basement membrane-specific heparan sulfate proteoglycan core protein [K06255]
CTSL (101663773): procathepsin L [K01365; EC 3.4.22.15]
CTSV (101641886): cathepsin L2 [K01365; EC 3.4.22.15]
PRKACB (101649991): cAMP-dependent protein kinase catalytic subunit beta isoform X1 [K04345; EC 2.7.11.11]
PRKACA (101645802): cAMP-dependent protein kinase catalytic subunit alpha isoform X2 [K04345; EC 2.7.11.11]
MAPK13 (101657745): mitogen-activated protein kinase 13 [K04441; EC 2.7.11.24]
MAPK14 (101656204): mitogen-activated protein kinase 14 isoform X1 [K04441; EC 2.7.11.24]
MAPK11 (101653430): mitogen-activated protein kinase 11 [K04441; EC 2.7.11.24]
MAPK12 (101653940): mitogen-activated protein kinase 12 isoform X1 [K04441; EC 2.7.11.24]
HSPB2 (101644475): heat shock protein beta-2 [K09543]
PTPN6 (101662456): tyrosine-protein phosphatase non-receptor type 6 [K05697; EC 3.1.3.48]

Compounds on the reference map, across all species
Dermatan sulfate; Keratan sulfate; Chondroitin sulfate; Heparan sulfate; Hyaluronic acid; Binding domain for FGF2 in heparin/heparan sulfate; Binding domain for HGF in heparin/heparan sulfate

This pathway is Proteoglycans in cancer - Echinops telfairi (small Madagascar hedgehog).
KEGG pathway etf05205
Class: Human Diseases > Cancer: overview

Many proteoglycans (PGs) in the tumor microenvironment have been shown to be key macromolecules that contribute to biology of various types of cancer including proliferation, adhesion, angiogenesis and metastasis, affecting tumor progress. The four main types of proteoglycans include hyaluronan (HA), which does not occur as a PG but in free form, heparan sulfate proteoglycans (HSPGs), chondroitin sulfate proteoglycans (CSPGs), dematan sulfate proteoglycans (DSPG) and keratan sulfate proteoglycans (KSPGs). Among these proteoglycans such as HA, acting with CD44, promotes tumor cell growth and migration, whereas other proteoglycans such as syndecans (-1~-4), glypican (-1, -3) and perlecan may interact with growth factors, cytokines, morphogens and enzymes through HS chains, also leading to tumor growth and invasion. In contrast, some of the small leucine-rich proteolgycans, such as decorin and lumican, can function as tumor repressors, and modulate the signaling pathways by the interaction of their core proteins and multiple receptors.

Related pathways
MAPK signaling pathway; Calcium signaling pathway; HIF-1 signaling pathway; mTOR signaling pathway; PI3K-Akt signaling pathway; Apoptosis; Wnt signaling pathway; Hedgehog signaling pathway; TGF-beta signaling pathway; VEGF signaling pathway; Focal adhesion; Adherens junction; Regulation of actin cytoskeleton
